Organism: Marchantia polymorpha
Source: MapMan bin assignment (PLAZA 5.0)

Component (1):
Mapoly0053s0094

Component (1):
Mapoly0050s0121

MapMan bin: RNA processing > RNA modification > tRNA methylation > TRM6-TRM61 tRNA adenosine-methyltransferase complex
Identifier: 16.5.7.1
Parent bin: RNA processing > RNA modification > tRNA methylation
Child terms with annotated genes: RNA processing > RNA modification > tRNA methylation > TRM6-TRM61 tRNA adenosine-methyltransferase complex > component TRM61 (1); RNA processing > RNA modification > tRNA methylation > TRM6-TRM61 tRNA adenosine-methyltransferase complex > component TRM6 (1)
